Fanconi anemia pathway - Leopardus geoffroyi (Geoffroy's cat)
KEGG pathway lgf03460
Organism: Leopardus geoffroyi (Geoffroy's cat) (Eukaryotes > Animals > Mammals > Carnivora)
Derived from the reference map by orthology, which does not show that the pathway is active here.
Class: Genetic Information Processing > Replication and repair

[Interactions and regulation (reference wiring, genes placed by orthology)]
  The complex of ATRIP + ATR phosphorylates FANCM, FANCG and FANCI.
  FANCM binds FAAP24 and 123599804 [APITD1].
  FAAP24 binds TELO2.
  TELO2 activates ATR.
  ATR phosphorylates BRCA1.
  WDR48 inhibits FANCL.
  The complex of FANCM + FANCG + FANCL + FAAP100 + 123599804 [APITD1] + FANCC + FAAP24 + HES1 + FANCE + FANCF ubiquitinates FANCI and FANCD2.
  FANCD2 activates BRCA2 and FAN1.
  BRCA2 activates RAD51.
  FAN1 activates the complex of MLH1 + PMS2.
  The complex of BLM + RMI1 + RMI2 + TOP3B/TOP3A binds FANCM and RPA1/RPA2/RPA3.
  BRIP1 binds the complex of PALB2 + BRCA2.
  BRIP1 activates the complex of MLH1 + PMS2.
  The complex of PALB2 + BRCA2 activates RAD51C.

[Genes]
  REV3L (123608866): DNA polymerase zeta [K02350; EC 2.7.7.7]
  TOP3B (123588435): DNA topoisomerase III [K03165; EC 5.6.2.1]
  TOP3A (123603105): DNA topoisomerase III [K03165; EC 5.6.2.1]
  POLH (123608419): DNA polymerase eta [K03509; EC 2.7.7.7]
  POLI (123588308): DNA polymerase iota [K03510; EC 2.7.7.7]
  POLK (123606917): DNA polymerase kappa [K03511; EC 2.7.7.7]
  REV1 (123580663): DNA repair protein REV1 [K03515; EC 2.7.7.-]
  RAD51 (123583155): DNA repair protein RAD51 [K04482]
  HES1 (123611070): hairy and enhancer of split 1 [K06054]
  ATR (123611466): serine/threonine-protein kinase ATR [K06640; EC 2.7.11.1]
  RPA1 (123604405): replication factor A1 [K07466]
  MLH1 (123575826): DNA mismatch repair protein MLH1 [K08734]
  BRCA2 (123595616): breast cancer 2 susceptibility protein [K08775]
  MUS81 (123602307): crossover junction endonuclease MUS81 [K08991; EC 3.1.22.-]
  SLX4 (123589386): structure-specific endonuclease subunit SLX4 (BTB/POZ domain-containing protein 12) [K10484]
  BRCA1 (123603771): breast cancer type 1 susceptibility protein [K10605; EC 2.3.2.27]
  FANCL (123580812): E3 ubiquitin-protein ligase FANCL [K10606; EC 2.3.2.27]
  RPA2 (123597459): replication factor A2 [K10739]
  RPA3 (123606474): replication factor A3 [K10740]
  ERCC4 (123589420): DNA excision repair protein ERCC-4 [K10848; EC 3.1.-.-]
  ERCC1 (123578200): DNA excision repair protein ERCC-1 [K10849]
  PMS2 (123589233): DNA mismatch repair protein PMS2 [K10858]
  RAD51C (123603386): RAD51-like protein 2 [K10870]
  FANCC (123593804): fanconi anemia group C protein [K10890]
  FANCD2 (123605961): fanconi anemia group D2 protein [K10891]
  FANCE (123609614): fanconi anemia group E protein [K10892]
  FANCF (123601497): fanconi anemia group F protein [K10893]
  FANCG (123593017): fanconi anemia group G protein [K10894]
  FANCI (123582475): fanconi anemia group I protein [K10895]
  FANCM (123583775): fanconi anemia group M protein [K10896]
  PALB2 (123589504): partner and localizer of BRCA2 [K10897]
  FAAP24 (123579051): fanconi anemia-associated protein [K10898]
  BLM (123584442): bloom syndrome protein [K10901; EC 5.6.2.4]
  ATRIP (123605626): ATR interacting protein [K10905]
  RMI1 (123593424): RecQ-mediated genome instability protein 1 [K10990]
  FAAP100 (123604133): fanconi anemia core complex 100 kDa subunit [K10993]
  TELO2 (123589641): telomere length regulation protein [K11137]
  123599804: centromere protein S [K11511]
  WDR48 (123575794): WD repeat-containing protein 48 [K15361]
  BRIP1 (123604477): fanconi anemia group J protein [K15362; EC 5.6.2.3]
  FAN1 (123582600): fanconi-associated nuclease 1 [K15363; EC 3.1.21.-, 3.1.4.1]
  RMI2 (123589107): RecQ-mediated genome instability protein 2 [K15365]
  POLN (123596485): DNA polymerase nu [K16618; EC 2.7.7.7]
